EMBL GEMs Sulfurospirillum arsenophilum NBRC 109478: genome-scale metabolic model of Sulfurospirillum arsenophilum NBRC 109478
Built automatically with CarveMe from the RefSeq genome (Machado et al. 2018, PMID 30192979).

The model has 1318 reactions, 1009 metabolites and 604 genes. Metabolites by compartment: cytosol 698, periplasm 169, extracellular space 142.
The model file names no subsystems; reactions are grouped by the subsystem or pathway that their identifiers have in BiGG, VMH, KEGG or MetaCyc, so a group may be only a fragment of its pathway.

Subsystems (reactions, genes):
- Exchange and demand reactions: 142, 0
- Transport, Inner Membrane: 132, 48
- Cell Envelope Biosynthesis: 111, 38
- Cofactor and Prosthetic Group Biosynthesis: 103, 92
- Glycerophospholipid metabolism: 98, 8
- Transport, Outer Membrane Porin: 68, 4
- Transport: 56, 40
- Nucleotide Salvage Pathway: 50, 38
- Alternate Carbon Metabolism: 36, 34
- Lipopolysaccharide Biosynthesis / Recycling: 36, 22
- Transport, extracellular: 32, 18
- Membrane Lipid Metabolism: 31, 12
- Inorganic Ion Transport and Metabolism: 28, 26
- Transport, Outer Membrane: 24, 6
- Arginine and proline metabolism: 22, 18
- Tyrosine, Tryptophan, and Phenylalanine Metabolism: 22, 24
- Purine and Pyrimidine Biosynthesis: 20, 19
- Methionine Metabolism: 17, 15
- Valine, leucine, and isoleucine metabolism: 15, 14
- Threonine and Lysine Metabolism: 13, 15
- Glycolysis / Gluconeogenesis: 13, 14
- Histidine metabolism: 11, 11
- Oxidative Phosphorylation: 11, 11
- Folate Metabolism: 11, 6
- Citric Acid Cycle: 10, 14
- Amino acids and related molecules: 10, 8
- Alanine and Aspartate Metabolism: 9, 9
- Glycine and Serine Metabolism: 9, 11
- Murein Recycling: 8, 4
- Nitrogen metabolism: 8, 9
- Reactions with no subsystem: 8, 6
- Aromatic Compounds Degradation, B Ketoadipate pathway: 6, 2
- Pyruvate metabolism: 6, 5
- Cysteine Metabolism: 6, 9
- Lysine metabolism: 6, 3
- Vitamins and Cofactor Biosynthesis: 6, 5
- Pentose phosphate pathway: 6, 7
- Glutamate metabolism: 6, 6
- Amino Acid Metabolism: 5, 5
- Anaplerotic Reactions: 5, 4
- Murein Biosynthesis: 4, 3
- Fatty Acid Metabolism: 4, 0
- Central Metabolism: 4, 5
- NAD Metabolism: 4, 1
- Riboflavin metabolism: 3, 3
- Lysine biosynthesis: 3, 2
- Carbohydrates and related molecules: 3, 3
- Sulfur metabolism: 3, 2
- Respiratory chain: 3, 22
- Folate biosynthesis: 3, 2
- Fatty acid activation: 3, 2
- TCA cycle: 3, 6
- Glycerolipid metabolism: 2, 4
- Tryptophan metabolism: 2, 3
- Methylglyoxal Metabolism: 2, 1
- Aromatic Compound degradation: 2, 1
- Fatty acid synthesis: 2, 4
- Glycerolipid Synthesis: 2, 1
- Nucleotide Metabolism: 2, 1
- Pyrimidine metabolism: 2, 2
- Energy Metabolism: 2, 2
- Glyoxylate and dicarboxylate metabolism: 2, 3
- Glyoxylate Metabolism: 2, 2
- Nitrite metabolism: 2, 2
- Fructose and mannose metabolism: 2, 3
- Biomass and maintenance functions: 2, 2
- Respiration: 2, 2
- Nucleotides and nucleic acids: 2, 4
- Benzoate degradation: 1, 0
- Urea cycle and metabolism of amino groups: 1, 1
- Aminosugars metabolism: 1, 0
- Propanoate metabolism: 1, 1
- Pyruvate Met: 1, 1
- Coenzymes and prosthetic groups: 1, 1
- IMP Biosynthesis: 1, 1
- Stickland Reaction: 1, 1
- Redox Metabolism: 1, 1
- Phenylalanine, tyrosine and tryptophan biosynthesis: 1, 2
- ROS Detoxification: 1, 1
- UTP/CTP de novo Synthesis: 1, 1
- Fatty Acid Degradation: 1, 2
- Methane metabolism: 1, 3
- Wood Ljungadhl Pathway: 1, 1
- Butanoate metabolism: 1, 1
- Polyprenyl Metabolism: 1, 1
- 1 2 Propanediol Catabolism: 1, 0
- Other: 1, 0
- Nitrate Reduction Pathway: 1, 0
- Aromatic Acid Breakdown: 1, 0
- Nucleotides: 1, 3
- Secondary transporters: 1, 0
- SUCC transport: 1, 1
- Sulfur Cysteine and methionine metabolism: 1, 0
- Cofactor and Prosthetic Group Metabolism: 1, 2
- Glycine, serine, alanine, and threonine metabolism: 1, 0
- ATP-driven transport: 1, 5
- Nucleotide interconversion: 1, 1
- Aminosugar metabolism: 1, 1

Biomass reaction Biomass reaction: 0.000215957 10-Formyltetrahydrofolate + 0.497466 L-Alanine + 0.000215957 S-Adenosyl-L-methionine + 0.286451 L-Arginine + 0.233442 L-Asparagine + 0.233442 L-Aspartate + 52.4155 ATP + 0.00504062 Calcium + 0.00504062 Chloride + 0.000557809 Coenzyme A + 9.68419e-05 Co2+ + 0.129292 CTP + 0.000686609 Cu2+ + 0.0886878 L-Cysteine + 0.0253397 DATP + 0.0261638 DCTP + 0.0261638 DGTP + 0.0253397 DTTP + 0.000215957 Flavin adenine dinucleotide oxidized + 0.00650293 Fe2+ + 0.00756142 Fe3+ + 0.254849 L-Glutamine + 0.254849 L-Glutamate + 0.59329 Glycine + 0.208303 GTP + 47.0666 H2O + 0.0917461 L-Histidine + 0.281354 L-Isoleucine + 0.189029 Potassium + 0.436303 L-Leucine + 0.332324 L-Lysine + 0.148832 L-Methionine + 0.00840103 Magnesium + 0.000215957 5,10-Methylenetetrahydrofolate + 0.000669178 Mn2+ + 9.68419e-05 Menaquinol 8 + 0.00177318 Nicotinamide adenine dinucleotide + 0.000432883 Nicotinamide adenine dinucleotide phosphate + 0.179414 L-Phenylalanine + 0.214074 L-Proline + 0.000215957 Pyridoxal 5'-phosphate + 0.000215957 Riboflavin + 0.208977 L-Serine + 0.004201 Sulfate + 0.000215957 5,6,7,8-Tetrahydrofolate + 0.000215957 Thiamine diphosphate + 0.245675 L-Threonine + 0.0550478 L-Tryptophan + 0.133541 L-Tyrosine + 0.0968419 Undecaprenyl-diphospho-N-acetylmuramoyl-(N-acetylglucosamine)-L-ala-D-glu-meso-2,6-diaminopimeloyl-D-ala-D-ala + 0.139553 UTP + 0.409798 L-Valine + 0.000330231 Zinc => 52.2462 ADP + 52.2462 H+ + 52.242 Phosphate + 0.749462 Diphosphate